Purine and Pyrimidine Biosynthesis in Bartonella tribocorum CIP 105476
Subsystem of EMBL GEMs Bartonella tribocorum CIP 105476, a genome-scale metabolic model of Bartonella tribocorum CIP 105476. It holds 22 reactions and 20 genes.
The model file names no subsystems; reactions are grouped by the subsystem or pathway that their identifiers have in BiGG, VMH, KEGG or MetaCyc, so a group may be only a fragment of its pathway.

- L-Aspartate + GTP + IMP → N6-(1,2-Dicarboxyethyl)-AMP + GDP + 2 H+ + Phosphate in the cytosol. Adenylosuccinate synthase (EC 6.3.4.4), encoded by WP_012231101.1.
- N6-(1,2-Dicarboxyethyl)-AMP ⇌ AMP + Fumarate in the cytosol. Adenylsuccinate lyase (EC 4.3.2.2), encoded by WP_038473662.1.
- (S)-2-[5-Amino-1-(5-phospho-D-ribosyl)imidazole-4-carboxamido]succinate ⇌ 5-Amino-1-(5-Phospho-D-ribosyl)imidazole-4-carboxamide + Fumarate in the cytosol. Adenylosuccinate lyase (EC 4.3.2.2), encoded by WP_038473662.1.
- 10-Formyltetrahydrofolate + 5-Amino-1-(5-Phospho-D-ribosyl)imidazole-4-carboxamide ⇌ 5-Formamido-1-(5-phospho-D-ribosyl)imidazole-4-carboxamide + 5,6,7,8-Tetrahydrofolate in the cytosol. Phosphoribosylaminoimidazolecarboxamide formyltransferase (EC 2.1.2.3), encoded by WP_012232556.1.
- H2O + IMP ⇌ 5-Formamido-1-(5-phospho-D-ribosyl)imidazole-4-carboxamide in the cytosol. IMP cyclohydrolase (EC 3.5.4.10), encoded by WP_012232556.1.
- 10-Formyltetrahydrofolate + N1-(5-Phospho-D-ribosyl)glycinamide ⇌ N2-Formyl-N1-(5-phospho-D-ribosyl)glycinamide + H+ + 5,6,7,8-Tetrahydrofolate in the cytosol. Phosphoribosylglycinamide formyltransferase (EC 2.1.2.2), encoded by WP_012231885.1.
- ATP + N2-Formyl-N1-(5-phospho-D-ribosyl)glycinamide + L-Glutamine + H2O → ADP + 2-(Formamido)-N1-(5-phospho-D-ribosyl)acetamidine + L-Glutamate + H+ + Phosphate in the cytosol. Phosphoribosylformylglycinamidine synthase (EC 6.3.5.3), encoded by WP_012231895.1 or WP_012231896.1.
- ATP + 2-(Formamido)-N1-(5-phospho-D-ribosyl)acetamidine → ADP + 5-amino-1-(5-phospho-D-ribosyl)imidazole + 2 H+ + Phosphate in the cytosol. Phosphoribosylaminoimidazole synthase (EC 6.3.3.1), encoded by WP_012231884.1.
- L-Aspartate + Carbamoyl phosphate → N-Carbamoyl-L-aspartate + H+ + Phosphate in the cytosol. Aspartate carbamoyltransferase (EC 2.1.3.2), encoded by WP_012231714.1.
- (S)-Dihydroorotate + H2O ⇌ N-Carbamoyl-L-aspartate + H+ in the cytosol. Dihydroorotase (EC 3.5.2.3), encoded by WP_012231321.1 or WP_012231713.1.
- ATP + L-Glutamine + H2O + UTP → ADP + CTP + L-Glutamate + 2 H+ + Phosphate in the cytosol. CTP synthase (glutamine) (EC 6.3.4.2), encoded by WP_012231402.1.
- (S)-Dihydroorotate + Ubiquinone-8 → Orotate + Ubiquinol-8 in the cytosol. Dihydoorotic acid dehydrogenase (quinone8), encoded by WP_012231109.1.
- Orotidine 5'-phosphate + Diphosphate ⇌ Orotate + 5-Phospho-alpha-D-ribose 1-diphosphate in the cytosol. Orotate phosphoribosyltransferase (EC 2.4.2.10), encoded by WP_012231310.1.
- L-Glutamine + H2O + 5-Phospho-alpha-D-ribose 1-diphosphate → L-Glutamate + Diphosphate + 5-Phospho-beta-D-ribosylamine in the cytosol. Glutamine phosphoribosyldiphosphate amidotransferase (EC 2.4.2.14), encoded by WP_038473428.1.
- ATP + Glycine + 5-Phospho-beta-D-ribosylamine ⇌ ADP + N1-(5-Phospho-D-ribosyl)glycinamide + H+ + Phosphate in the cytosol. Phosphoribosylglycinamide synthase (EC 6.3.4.13), encoded by WP_012231181.1 or WP_012231884.1.
- (S)-Dihydroorotate + Menaquinone 8 → Menaquinol 8 + Orotate in the cytosol. Dihydroorotic acid (menaquinone-8), encoded by WP_012231109.1.
- (S)-Dihydroorotate + O2 → Hydrogen peroxide + Orotate in the cytosol. Dihydoorotic acid dehydrogenase  irreversible (EC 1.3.99.11), encoded by WP_012231109.1.
- H2O + IMP + Nicotinamide adenine dinucleotide → H+ + Nicotinamide adenine dinucleotide - reduced + Xanthosine 5'-phosphate in the cytosol. IMP dehydrogenase (EC 1.1.1.205), encoded by WP_012230569.1.
- ATP + Ammonium + Xanthosine 5'-phosphate → AMP + GMP + 2 H+ + Diphosphate in the cytosol. GMP synthase (EC 6.3.5.2), encoded by WP_012232569.1 or WP_038474426.1.
- ATP + L-Glutamine + H2O + Xanthosine 5'-phosphate → AMP + L-Glutamate + GMP + 2 H+ + Diphosphate in the cytosol. GMP synthase (EC 6.3.5.2), encoded by WP_012232569.1 or WP_038474426.1.
- H+ + Orotidine 5'-phosphate → CO2 + UMP in the cytosol. Orotidine-5'-phosphate decarboxylase (EC 4.1.1.23), encoded by WP_012232144.1.
- 5-amino-1-(5-phospho-D-ribosyl)imidazole-4-carboxylate + L-Aspartate + ATP → (S)-2-[5-Amino-1-(5-phospho-D-ribosyl)imidazole-4-carboxamido]succinate + ADP + H+ + Phosphate in the cytosol. Phosphoribosylaminoimidazolesuccinocarboxamide synthase (EC 6.3.2.6), encoded by WP_012231893.1.